A KEGG organism pathway
Organism: Stratiformator vulcanicus (Prokaryotes > Bacteria > Planctomycetota > Stratiformator)
Projected from a reference pathway through KEGG orthologs, so not all of it need apply to this organism.
Only part of this genome's gene assignments is listed here.

## Reaction sequence 1 (genes listed for only part of it)
(1) D-Galactose <=> alpha-D-Galactose (R10619, EC 5.1.3.3). Catalysed by aldose 1-epimerase: mro (Pan189_01380), galM (Pan189_41140).
(2) alpha-D-Galactose => alpha-D-Galactose 1-phosphate. Reaction R01092.
(3) alpha-D-Galactose 1-phosphate + UDP-glucose <=> UDP-alpha-D-galactose + D-Glucose 1-phosphate. UDP-glucose + alpha-D-Galactose 1-phosphate <=> D-Glucose 1-phosphate + UDP-alpha-D-galactose (R00955, EC 2.7.7.12). Catalysed by UDPglucose--hexose-1-phosphate uridylyltransferase: galT (Pan189_07950).
(4) UDP-alpha-D-galactose <=> UDP-glucose. UDP-glucose <=> UDP-alpha-D-galactose (R00291, EC 5.1.3.2). Catalysed by UDP-glucose 4-epimerase: Pan189_20130.

## Further reactions
* D-Tagatose 6-phosphate <=> D-Tagatose 1,6-bisphosphate. D-Tagatose 6-phosphate + ATP <=> D-Tagatose 1,6-bisphosphate + ADP (R03236, EC 2.7.1.11). Catalysed by ATP-dependent phosphofructokinase / diphosphate-dependent phosphofructokinase: pfkA (Pan189_16630), pfkA1 (Pan189_24000), pfp (Pan189_39430).
* alpha-D-Glucose <=> alpha-D-Glucose 6-phosphate. ATP + alpha-D-Glucose <=> ADP + alpha-D-Glucose 6-phosphate (R01786, EC 2.7.1.2). Catalysed by glucokinase: glkA (Pan189_05740), nanK (Pan189_09900), nagK (Pan189_11440), glcK (Pan189_14960).
* Sucrose => D-Glucose + D-Fructose. Sucrose + H2O <=> D-Fructose + D-Glucose (R00801, EC 3.2.1.26). Catalysed by beta-fructofuranosidase: sacA (Pan189_34980).
* Raffinose => Melibiose. Raffinose + H2O <=> Melibiose + D-Fructose (R02410, EC 3.2.1.26). Catalysed by beta-fructofuranosidase: sacA.
* Stachyose => D-Gal alpha 1->6D-Gal alpha 1->6D-Glucose. Stachyose + H2O <=> D-Gal alpha 1->6D-Gal alpha 1->6D-Glucose + D-Fructose (R03635, EC 3.2.1.26). Catalysed by beta-fructofuranosidase: sacA.
* D-Glucose 1-phosphate <=> alpha-D-Glucose 6-phosphate (R00959, EC 5.4.2.2). Catalysed by phosphoglucomutase: pgcA (Pan189_38540).

The pathway described above: Galactose metabolism - Stratiformator vulcanicus
KEGG pathway svp00052
Class: Metabolism > Carbohydrate metabolism
